# Galactose metabolism - Celeribacter indicus
KEGG pathway cid00052
Organism: Celeribacter indicus (Prokaryotes > Bacteria > Alphaproteobacteria > Celeribacter)
Genes are placed on KEGG's reference pathway by orthology. The organism may not use every step.
Class: Metabolism > Carbohydrate metabolism

[Galactose degradation, Leloir pathway, galactose => alpha-D-glucose-1P (module M00632, partly present)]
(1) D-Galactose <=> alpha-D-Galactose (R10619, EC 5.1.3.3). Catalysed by aldose 1-epimerase: P73_3908.
(2) alpha-D-Galactose => alpha-D-Galactose 1-phosphate. Reaction R01092. No gene is listed for this step.
(3) alpha-D-Galactose 1-phosphate + UDP-glucose <=> UDP-alpha-D-galactose + D-Glucose 1-phosphate. Reaction R00955. No gene is listed for this step.
(4) UDP-alpha-D-galactose <=> UDP-glucose. UDP-glucose <=> UDP-alpha-D-galactose (R00291, EC 5.1.3.2). Catalysed by UDP-glucose 4-epimerase: P73_2100, P73_0275.

[Further reactions]
  D-Galactonate => 2-Dehydro-3-deoxy-D-galactonate. D-Galactonate <=> 2-Dehydro-3-deoxy-D-galactonate + H2O (R03033, EC 4.2.1.6). Catalysed by galactonate dehydratase: P73_2819.
  2-Dehydro-3-deoxy-D-galactonate => 2-Dehydro-3-deoxy-6-phospho-D-galactonate. ATP + 2-Dehydro-3-deoxy-D-galactonate <=> ADP + 2-Dehydro-3-deoxy-6-phospho-D-galactonate (R03387, EC 2.7.1.58). Catalysed by 2-dehydro-3-deoxygalactonokinase: P73_3907.
  Galactitol => D-Tagatose. Galactitol + NAD+ <=> D-Tagatose + NADH + H+ (R02928, EC 1.1.1.16). Catalysed by galactitol 2-dehydrogenase / sorbitol dehydrogenase: P73_4305.
  D-Tagatose <=> D-Tagatose 6-phosphate. ATP + D-Tagatose <=> ADP + D-Tagatose 6-phosphate (R02927, EC 2.7.1.101). Catalysed by tagatose kinase: P73_2410.
  D-Tagatose 6-phosphate <=> D-Tagatose 1,6-bisphosphate. D-Tagatose 6-phosphate + ATP <=> D-Tagatose 1,6-bisphosphate + ADP (R03236, EC 2.7.1.11). Catalysed by 6-phosphofructokinase 2: P73_3598.
  D-Tagatose 6-phosphate <=> D-Tagatose 1,6-bisphosphate. CTP + D-Tagatose 6-phosphate <=> CDP + D-Tagatose 1,6-bisphosphate (R03237, EC 2.7.1.11). Catalysed by 6-phosphofructokinase 2: P73_3598.
  D-Tagatose 6-phosphate <=> D-Tagatose 1,6-bisphosphate. UTP + D-Tagatose 6-phosphate <=> UDP + D-Tagatose 1,6-bisphosphate (R03238, EC 2.7.1.11). Catalysed by 6-phosphofructokinase 2: P73_3598.
  D-Tagatose 6-phosphate <=> D-Tagatose 1,6-bisphosphate. ITP + D-Tagatose 6-phosphate <=> IDP + D-Tagatose 1,6-bisphosphate (R03239, EC 2.7.1.11). Catalysed by 6-phosphofructokinase 2: P73_3598.
  D-Tagatose 6-phosphate <=> D-Fructose 6-phosphate (R11623, EC 5.1.3.40). Catalysed by D-tagatose 6-phosphate 4-epimerase: P73_3995, P73_2409.
  alpha-D-Glucose <=> alpha-D-Glucose 6-phosphate. ATP + alpha-D-Glucose <=> ADP + alpha-D-Glucose 6-phosphate (R01786, EC 2.7.1.2). Catalysed by glucokinase: P73_2187.
  Sucrose => D-Glucose + D-Fructose. Sucrose + H2O <=> D-Fructose + D-Glucose (R00801, EC 3.2.1.10, 3.2.1.20). Catalysed by oligo-1,6-glucosidase: P73_4360; alpha-glucosidase: P73_2193, P73_4361.
  D-Glucose 1-phosphate <=> UDP-glucose. UTP + D-Glucose 1-phosphate <=> Diphosphate + UDP-glucose (R00289, EC 2.7.7.9). Catalysed by UTP--glucose-1-phosphate uridylyltransferase: P73_0274.
  D-Glucose 1-phosphate <=> alpha-D-Glucose 6-phosphate (R00959, EC 5.4.2.2). Catalysed by phosphoglucomutase: P73_3062.
  D-Galactosamine 6-phosphate => D-Tagatose 6-phosphate. D-Galactosamine 6-phosphate + H2O <=> D-Tagatose 6-phosphate + Ammonia (R08365, EC 3.5.99.-). Catalysed by D-galactosamine 6-phosphate deaminase/isomerase: agaS (P73_3994).
